RNA processing > pre-mRNA splicing > U2-type-intron-specific major spliceosome > U2 small nuclear ribonucleoprotein particle (snRNP) > splicing factor 3B complex > component SF3B3
Trochodendron aralioides, MapMan bin assignment (PLAZA 5.0)

Identifier: 16.2.1.2.4.3
Parent bin: RNA processing > pre-mRNA splicing > U2-type-intron-specific major spliceosome > U2 small nuclear ribonucleoprotein particle (snRNP) > splicing factor 3B complex

Genes assigned to this bin (1):
- TAR369G0684
